Cell wall organisation > cutin and suberin > export
Chenopodium quinoa, MapMan bin assignment (MapMan store resource 546)

Identifier: 21.9.4
Parent bin: Cell wall organisation > cutin and suberin
Child terms with annotated genes: Cell wall organisation > cutin and suberin > export > suberin/cutin lipid exporter (DSO) (2); Cell wall organisation > cutin and suberin > export > wax lipid exporter (CER5) (1); Cell wall organisation > cutin and suberin > export > cuticular lipid exporter (PEC1) (4); Cell wall organisation > cutin and suberin > export > cuticular lipid transfer accessory factor (LTPG) (2)

Cell wall organisation > cutin and suberin > export > suberin/cutin lipid exporter (DSO) (2):
aur62040634-ra, aur62041606-ra

Cell wall organisation > cutin and suberin > export > wax lipid exporter (CER5) (1):
- aur62019328-ra

Cell wall organisation > cutin and suberin > export > cuticular lipid exporter (PEC1) (4):
- aur62032370-ra
- aur62033418-ra
- aur62024849-ra
- aur62011042-ra

Cell wall organisation > cutin and suberin > export > cuticular lipid transfer accessory factor (LTPG) (2):
aur62028921-ra, aur62005627-ra
